MapMan bin: Enzyme classification > EC_4 lyases
Species: Pisum sativum
Database: MapMan bin assignment (PLAZA 5.0)
Identifier: 50.4
Parent bin: Enzyme classification
Child terms with annotated genes: Enzyme classification > EC_4 lyases > EC_4.1 carbon-carbon lyase (2); Enzyme classification > EC_4 lyases > EC_4.2 carbon-oxygen lyase (39); Enzyme classification > EC_4 lyases > EC_4.3 carbon-nitrogen lyase (14); Enzyme classification > EC_4 lyases > EC_4.4 carbon-sulfur lyase (1); Enzyme classification > EC_4 lyases > EC_4.6 phosphorus-oxygen lyase (1)

Enzyme classification > EC_4 lyases > EC_4.1 carbon-carbon lyase (2):
- Psat5g204080
- Psat7g168120

Enzyme classification > EC_4 lyases > EC_4.2 carbon-oxygen lyase (39):
Psat0s476g0040 Psat0s952g0080 Psat1g015400 Psat1g015440 Psat1g075880 Psat1g082760 Psat1g109840 Psat1g210800 Psat2g123040 Psat2g124520 Psat2g124640 Psat2g124680 Psat2g124760 Psat2g160520 Psat2g162480 Psat3g036800 Psat3g143240 Psat3g197120 Psat4g005640 Psat4g053240 Psat4g053680 Psat4g068000 Psat4g074280 Psat4g129680 Psat4g130400
Psat4g132200 Psat4g210960 Psat5g092760 Psat5g092840 Psat5g141520 Psat6g047920 Psat6g076040 Psat6g136000 Psat6g137160 Psat6g230320 Psat6g237720 Psat7g105880 Psat7g105960 Psat7g160840

Enzyme classification > EC_4 lyases > EC_4.3 carbon-nitrogen lyase (14):
- Psat0s1389g0200
- Psat0s1389g0240
- Psat0s4806g0080
- Psat1g134840
- Psat2g019960
- Psat3g041040
- Psat3g077160
- Psat3g077240
- Psat4g044440
- Psat5g262840
- Psat5g289600
- Psat7g204120
- Psat7g204320
- Psat7g224680

Enzyme classification > EC_4 lyases > EC_4.4 carbon-sulfur lyase (1):
- Psat7g029560

Enzyme classification > EC_4 lyases > EC_4.6 phosphorus-oxygen lyase (1):
Psat2g183400
